Receptor: STRA6
Organism: Sus scrofa

Ligands in cell-cell communication lists:
1. RBP4 (Retinol-binding protein 4): listed by ConnectomeDB2025; inferred from the human pair; PMID 23959802